Gluconeogenesis in Curtobacterium flaccumfaciens pv. flaccumfaciens BRIP 70614

Genome GCF_017909455.1 (Actinomycetota); 2 of 6 orthologous groups present.

- PckG, Phosphoenolpyruvate carboxykinase, GTP-dependent (COG1274; EC 4.1.1.32): JG550_RS18305 (WP_128781704.1, 619 aa)
- SuhB, Archaeal fructose-1,6-bisphosphatase (COG0483; EC 3.1.3.11): JG550_RS04840 (WP_209130253.1, 506 aa), JG550_RS08045 (WP_209130897.1, 299 aa), JG550_RS10730 (WP_084741405.1, 262 aa), JG550_RS12445 (WP_209131221.1, 276 aa)
Not found in this genome: PpsA (COG0574), PckA (COG1866), Fbp (COG0158), FbpC (COG3855)
